One subsystem of EMBL GEMs Microbacterium pygmaeum DSM 23142, a genome-scale metabolic model of Microbacterium pygmaeum DSM 23142: 10 reactions and 13 genes.
The model file names no subsystems; reactions are grouped by the subsystem or pathway that their identifiers have in BiGG, VMH, KEGG or MetaCyc, so a group may be only a fragment of its pathway.

reaction | equation | compartment | EC | gene rule | PMID
D-serine dehydrogenase | NADP+ + D-Serine ⇌ 2-Aminomalonate semialdehyde + H+ + NADPH | cytosol | - | WP_091491973.1 | -
L-serine dehydrogenase | NADP+ + L-Serine ⇌ 2-Aminomalonate semialdehyde + H+ + NADPH | cytosol | 1.1.1.276 | WP_091488137.1 or WP_091491973.1 | -
Glycerate kinase | ATP + (R)-Glycerate → D-Glycerate 2-phosphate + ADP + H+ | cytosol | 2.7.1.31 | WP_091487075.1 | -
Phosphoglycerate dehydrogenase | 3-Phospho-D-glycerate + NAD+ → 3-Phosphohydroxypyruvate + H+ + NADH | cytosol | 1.1.1.95 | WP_091488904.1 or WP_091489698.1 | -
Phosphoserine transaminase | 3-Phosphohydroxypyruvate + L-Glutamate → 2-Oxoglutarate + O-Phospho-L-serine | cytosol | 2.6.1.52 | WP_091488710.1 | -
Phosphoserine phosphatase (L-serine) | H2O + O-Phospho-L-serine → Phosphate + L-Serine | cytosol | 3.1.3.3 | WP_091491095.1 | -
Glycine hydroxymethyltransferase, reversible | L-Serine + 5,6,7,8-Tetrahydrofolate ⇌ Glycine + H2O + 5,10-Methylenetetrahydrofolate | cytosol | 2.1.2.1 | WP_091494270.1 | -
L-serine deaminase | L-Serine → Ammonium + Pyruvate | cytosol | 4.3.1.19 | WP_091487498.1 or WP_091489194.1 | -
Sarcosine oxidase | H2O + O2 + Sarcosine → Formaldehyde + Glycine + Hydrogen peroxide | cytosol | 1.5.3.1 | WP_091492721.1 | -
L-threonine dehydrogenase | NAD+ + L-Threonine → L-2-Amino-3-oxobutanoate + H+ + NADH | cytosol | 1.1.1.103 | WP_091486238.1 or WP_091487819.1 | -

Genes: WP_091491973.1, WP_091494270.1, WP_091487075.1, WP_091488137.1, WP_091488904.1, WP_091489698.1, WP_091488710.1, WP_091491095.1, WP_091492721.1, WP_091487498.1, WP_091489194.1, WP_091486238.1, WP_091487819.1

Subsystem: Glycine and Serine Metabolism